MapMan bin: RNA biosynthesis > transcriptional regulation > transcriptional co-activator (P15)
Species: Arabidopsis thaliana
Database: MapMan bin assignment (PLAZA 5.0)
Identifier: 15.5.53
Parent bin: RNA biosynthesis > transcriptional regulation

Genes assigned to this bin (3):
- AT5G09240 (ssDNA-binding transcriptional regulator)
- KELP (transcriptional coactivator p15 (PC4) family protein (KELP))
- KIWI (ssDNA-binding transcriptional regulator)
